HLA-G: predicted functional interactions
Reactome functional interaction network. Organism: Homo sapiens.

HLA-G has a predicted functional interaction (classifier score) with LILRB1 (0.88).